One subsystem of EMBL GEMs Pseudovibrio stylochi UST20140214 052, a genome-scale metabolic model of Pseudovibrio stylochi UST20140214 052: 12 reactions and 9 genes.
The model file names no subsystems; reactions are grouped by the subsystem or pathway that their identifiers have in BiGG, VMH, KEGG or MetaCyc, so a group may be only a fragment of its pathway.

1. 2-dehydro-3-deoxy-phosphogluconate aldolase, EC 4.1.2.55
   2-Dehydro-3-deoxy-D-gluconate 6-phosphate -> Glyceraldehyde 3-phosphate + Pyruvate  (cytosol)
   Genes: WP_068085797.1 or WP_068088088.1

2. Transaldolase, EC 2.2.1.2
   Glyceraldehyde 3-phosphate + Sedoheptulose 7-phosphate <-> D-Erythrose 4-phosphate + D-Fructose 6-phosphate  (cytosol)
   Genes: WP_068085077.1

3. Sedoheptulose 1,7-bisphosphate D-glyceraldehyde-3-phosphate-lyase, EC 4.1.2.13
   Sedoheptulose 1,7-bisphosphate <-> Dihydroxyacetone phosphate + D-Erythrose 4-phosphate  (cytosol)
   Genes: WP_068081100.1

4. Transketolase, EC 2.2.1.1
   D-Erythrose 4-phosphate + D-Xylulose 5-phosphate <-> D-Fructose 6-phosphate + Glyceraldehyde 3-phosphate  (cytosol)
   Genes: WP_068087096.1

5. Transketolase, EC 2.2.1.1
   Alpha-D-Ribose 5-phosphate + D-Xylulose 5-phosphate <-> Glyceraldehyde 3-phosphate + Sedoheptulose 7-phosphate  (cytosol)
   Genes: WP_068087096.1

6. Glucose 6-phosphate dehydrogenase, EC 1.1.1.49
   D-Glucose 6-phosphate + NADP+ <-> 6-phospho-D-glucono-1,5-lactone + H+ + NADPH  (cytosol)
   Genes: WP_068085794.1

7. Glucose 6 phosphate isomerase, EC 5.3.1.9
   D-Glucose 6-phosphate <-> Beta D glucose 6 phosphate  (cytosol)

8. Beta-D-Glucose-6-phosphate NADP+ 1-oxoreductase, EC 1.1.1.49
   NADP+ + Beta D glucose 6 phosphate -> 6-phospho-D-glucono-1,5-lactone + H+ + NADPH  (cytosol)
   Genes: WP_068085794.1

9. Phosphogluconate dehydrogenase, EC 1.1.1.44
   6-Phospho-D-gluconate + NADP+ -> CO2 + NADPH + D-Ribulose 5-phosphate  (cytosol)
   Genes: WP_068084696.1

10. Ribulose 5-phosphate 3-epimerase, EC 5.1.3.1
   D-Ribulose 5-phosphate <-> D-Xylulose 5-phosphate  (cytosol)
   Genes: WP_068085567.1

11. Ribose-5-phosphate isomerase, EC 5.3.1.6
   Alpha-D-Ribose 5-phosphate <-> D-Ribulose 5-phosphate  (cytosol)
   Genes: WP_068081960.1

12. Sedoheptulose-bisphosphatase, EC 3.1.3.37
   H2O + Sedoheptulose 1,7-bisphosphate -> Phosphate + Sedoheptulose 7-phosphate  (cytosol)

Subsystem: Pentose phosphate pathway